Organism: Candidatus Nitrosocosmicus arcticus. Proteins placed by automatic annotation (unreviewed entries).

Member: 5,8-dihydroxy-2-naphthoate synthase (EC 4.1.99.29). Genes: mqnD (NARC_10150, A0A557SYR8)
  cyclic dehypoxanthinylfutalosinate = 1,4-dihydroxy-6-naphthoate + dihydroxyacetone [RHEA:33087]
Other members. Genes: NARC_110035 (A0A557ST95)

Pathway: menaquinone biosynthesis (quinol/quinone metabolism) in Candidatus Nitrosocosmicus arcticus.
